1,5-anhydrofructose degradation in Candidatus Gallimonas intestinigallinarum
Subsystem of SRR22360831_bin.6 (ParkinsonLab/Chicken_microbiome), a genome-scale metabolic model of Candidatus Gallimonas intestinigallinarum. It holds 6 reactions and 2 genes.

- D-glucose-6-phosphate <-> D-fructose-6-phosphate in the cytosol. D-glucose-6-phosphate aldose-ketose-isomerase (EC 5.3.1.9), encoded by k141_57450_6187_5138.
- D-mannose-6-phosphate <-> D-fructose-6-phosphate in the cytosol. D-mannose-6-phosphate aldose-ketose-isomerase (EC 5.3.1.8), encoded by k141_47230_9113_8058.
- beta-D-Glucose 6-phosphate <-> D-fructose-6-phosphate in the cytosol. beta-D-Glucose 6-phosphate ketol-isomerase (EC 5.3.1.9), encoded by k141_57450_6187_5138.
- D-glucose-6-phosphate <-> beta-D-Glucose 6-phosphate in the cytosol. alpha-D-Glucose 6-phosphate ketol-isomerase (EC 5.3.1.9), encoded by k141_57450_6187_5138.
- D-mannose-6-phosphate <-> 6-O-phosphonato-beta-D-fructofuranose in the cytosol. D-mannose-6-phosphate aldose-ketose-isomerase (EC 5.3.1.8), encoded by k141_47230_9113_8058.
- 6-O-phosphonato-alpha-D-glucopyranose <-> 6-O-phosphonato-beta-D-fructofuranose in the cytosol. alpha-D-Glucose 6-phosphate ketol-isomerase (EC 5.3.1.9), encoded by k141_57450_6187_5138.